Phytohormone action > signalling peptides > NCRP (non-cysteine-rich-peptide) category > TDL-peptide activity
Lolium perenne, MapMan bin assignment (PLAZA 5.0)

Identifier: 11.10.1.7
Parent bin: Phytohormone action > signalling peptides > NCRP (non-cysteine-rich-peptide) category
Child terms with annotated genes: Phytohormone action > signalling peptides > NCRP (non-cysteine-rich-peptide) category > TDL-peptide activity > TDL-precursor polypeptide (2); Phytohormone action > signalling peptides > NCRP (non-cysteine-rich-peptide) category > TDL-peptide activity > TDL-peptide receptor (EMS1/MSP1) (1)

Phytohormone action > signalling peptides > NCRP (non-cysteine-rich-peptide) category > TDL-peptide activity > TDL-precursor polypeptide (2):
V3.Lp_chr4_0G11002, V3.Lp_chr5_0G5902

Phytohormone action > signalling peptides > NCRP (non-cysteine-rich-peptide) category > TDL-peptide activity > TDL-peptide receptor (EMS1/MSP1) (1):
V3.Lp_chr3_0G22452
